5-phospho-alpha-D-ribose 1-diphosphate biosynthesis in Agromyces kandeliae

Class: Metabolic intermediate biosynthesis. Proteins placed by automatic annotation (unreviewed entries).

Sub-pathway: 5-phospho-alpha-D-ribose 1-diphosphate from D-ribose 5-phosphate (route I)
Step 1 of 1: ribose-phosphate diphosphokinase (EC 2.7.6.1). Genes: prs (GJR97_17575, A0A6L5R671)
  D-ribose 5-phosphate + ATP = 5-phospho-alpha-D-ribose 1-diphosphate + AMP + H(+) [RHEA:15609]
